4-aminobutanoate degradation in Ixodes ricinus

Class: Amino-acid degradation. Proteins placed by automatic annotation (unreviewed entries).

Member: succinate-semialdehyde dehydrogenase (NAD(+)) (EC 1.2.1.24); succinate-semialdehyde dehydrogenase [NAD(P)(+)] (EC 1.2.1.16). Genes: V5IGH9
  succinate semialdehyde + NAD(+) + H2O = succinate + NADH + 2 H(+) [RHEA:13217]
